Organism: Triticum aestivum
Source: MapMan bin assignment (PLAZA 5.0)

Component KAE1 (3):
- LOC123041458 (probable tRNA N6-adenosine threonylcarbamoyltransferase)
- LOC123115601 (probable tRNA N6-adenosine threonylcarbamoyltransferase)
- LOC123180810 (probable tRNA N6-adenosine threonylcarbamoyltransferase)

Component BUD32 (2):
LOC123062794 TraesCS3D03G0838400

Component CGI121 (5):
LOC123060027, LOC123068507, LOC123076996, LOC123076997, LOC123077005

Component PCC1 (3):
- LOC123042107 (uncharacterized LOC123042107)
- LOC123054591 (uncharacterized LOC123054591)
- LOC123186107 (uncharacterized LOC123186107)

MapMan bin: RNA processing > RNA modification > N6-threonylcarbamoylation > KEOPS/EKC threonylcarbamoyl-AMP synthase complex
Identifier: 16.5.2.2
Parent bin: RNA processing > RNA modification > N6-threonylcarbamoylation
Child terms with annotated genes: RNA processing > RNA modification > N6-threonylcarbamoylation > KEOPS/EKC threonylcarbamoyl-AMP synthase complex > component KAE1 (3); RNA processing > RNA modification > N6-threonylcarbamoylation > KEOPS/EKC threonylcarbamoyl-AMP synthase complex > component BUD32 (2); RNA processing > RNA modification > N6-threonylcarbamoylation > KEOPS/EKC threonylcarbamoyl-AMP synthase complex > component CGI121 (5); RNA processing > RNA modification > N6-threonylcarbamoylation > KEOPS/EKC threonylcarbamoyl-AMP synthase complex > component PCC1 (3)
